L-tryptophan biosynthesis in Tetrabaena socialis

Class: Amino-acid biosynthesis. Proteins placed by automatic annotation (unreviewed entries).

Sub-pathway: L-tryptophan from chorismate
Step 4 of 5: indole-3-glycerol-phosphate synthase (EC 4.1.1.48). Genes: TSOC_007090 (A0A2J8A1Z2)
  1-(2-carboxyphenylamino)-1-deoxy-D-ribulose 5-phosphate + H(+) = (1S,2R)-1-C-(indol-3-yl)glycerol 3-phosphate + CO2 + H2O [RHEA:23476]
Step 5 of 5: tryptophan synthase (EC 4.2.1.20). Genes: TSOC_000263 (A0A2J8AJR3)
  (1S,2R)-1-C-(indol-3-yl)glycerol 3-phosphate + L-serine = D-glyceraldehyde 3-phosphate + L-tryptophan + H2O [RHEA:10532]

Not placed at a step:
Other members. Genes: TSOC_006997 (A0A2J8A254)
